One subsystem of AGORA2 Lachnoanaerobaculum orale DSM 24553, a genome-scale metabolic model of Lachnoanaerobaculum orale DSM 24553, version 2.01: 11 reactions and 13 genes.
Reactions are grouped by the subsystem they have in other AGORA2 strains.

- 5-amino-1-(5-phospho-D-ribosyl)imidazole-4-carboxylate + H+ → 5-amino-1-(5-phospho-D-ribosyl)imidazole + CO2 in the cytoplasm. 5aizc decarboxylase (EC 4.1.1.21), encoded by (Lachnoanaerobaculum_orale_DSM_24553__.RAST.CDS.1809 and unknown gene) or Lachnoanaerobaculum_orale_DSM_24553__.RAST.CDS.1809. MetaNetX MNXR81638.
- Adenosine + H2O + H+ → Inosine + Ammonium in the cytoplasm. Adenosine Deaminase (EC 3.5.4.4), encoded by Lachnoanaerobaculum_orale_DSM_24553__.RAST.CDS.923. Rhea 24411; KEGG R01560; MetaNetX MNXR95432.
- Inosine + phosphate ⇌ Hypoxanthine + alpha-D-Ribose 1-phosphate in the cytoplasm. Purine-Nucleoside Phosphorylase (Inosine) (EC 2.4.2.1, 2.4.2.15), encoded by Lachnoanaerobaculum_orale_DSM_24553__.RAST.CDS.1508 or Lachnoanaerobaculum_orale_DSM_24553__.RAST.CDS.1512 or Lachnoanaerobaculum_orale_DSM_24553__.RAST.CDS.925. Rhea 27649; KEGG R01863; MetaNetX MNXR103347.
- Deoxyinosine + phosphate ⇌ 2-Deoxy-D-ribose 1-phosphate + Hypoxanthine in the cytoplasm. Purine-Nucleoside Phosphorylase (Deoxyinosine) (EC 2.4.2.1, 2.4.2.4), encoded by Lachnoanaerobaculum_orale_DSM_24553__.RAST.CDS.925 or Lachnoanaerobaculum_orale_DSM_24553__.RAST.CDS.1512 or Lachnoanaerobaculum_orale_DSM_24553__.RAST.CDS.1508. Rhea 27753; KEGG R02748; MetaNetX MNXR103348.
- 2-deoxyadenosine + phosphate ⇌ 2-Deoxy-D-ribose 1-phosphate + Adenine in the cytoplasm. Purine-Nucleoside Phosphorylase (Deoxyadenosine) (EC 2.4.2.1), encoded by Lachnoanaerobaculum_orale_DSM_24553__.RAST.CDS.925 or Lachnoanaerobaculum_orale_DSM_24553__.RAST.CDS.1512 or Lachnoanaerobaculum_orale_DSM_24553__.RAST.CDS.1508. Rhea 27745; KEGG R02557; MetaNetX MNXR103344.
- Deoxyguanosine + phosphate ⇌ 2-Deoxy-D-ribose 1-phosphate + Guanine in the cytoplasm. Purine-Nucleoside Phosphorylase (Deoxyguanosine) (EC 2.4.2.1, 2.4.2.4), encoded by Lachnoanaerobaculum_orale_DSM_24553__.RAST.CDS.1512 or Lachnoanaerobaculum_orale_DSM_24553__.RAST.CDS.1508 or Lachnoanaerobaculum_orale_DSM_24553__.RAST.CDS.925. Rhea 27741; KEGG R01969; MetaNetX MNXR103346.
- Guanine + H2O + H+ → Ammonium + Xanthine in the cytoplasm. Guanine Deaminase (EC 3.5.4.3), encoded by Lachnoanaerobaculum_orale_DSM_24553__.RAST.CDS.1769. Rhea 14668; KEGG R01676; MetaNetX MNXR100464.
- 5-Phospho-alpha-D-ribose 1-diphosphate + Xanthine → Diphosphate + Xanthosine 5-phosphate in the cytoplasm. xanthine phosphoribosyltransferase (EC 2.4.2.22, 2.4.2.8), encoded by Lachnoanaerobaculum_orale_DSM_24553__.RAST.CDS.2125 or Lachnoanaerobaculum_orale_DSM_24553__.RAST.CDS.2490. KEGG R02142; MetaNetX MNXR105243.
- H2O + NAD+ + Xanthine → H+ + NADH + Urate in the cytoplasm. Xanthine:NAD+ Oxidoreductase (EC 1.17.1.4), encoded by (Lachnoanaerobaculum_orale_DSM_24553__.RAST.CDS.1654 or Lachnoanaerobaculum_orale_DSM_24553__.RAST.CDS.1766) and (Lachnoanaerobaculum_orale_DSM_24553__.RAST.CDS.1768 or Lachnoanaerobaculum_orale_DSM_24553__.RAST.CDS.1654) and Lachnoanaerobaculum_orale_DSM_24553__.RAST.CDS.1767. MetaNetX MNXR5348.
- Guanosine + phosphate ⇌ Guanine + alpha-D-Ribose 1-phosphate in the cytoplasm. Purine-Nucleoside Phosphorylase (Guanosine) (EC 2.4.2.1, 2.4.2.15), encoded by Lachnoanaerobaculum_orale_DSM_24553__.RAST.CDS.925 or Lachnoanaerobaculum_orale_DSM_24553__.RAST.CDS.1508 or Lachnoanaerobaculum_orale_DSM_24553__.RAST.CDS.1512. Rhea 13236; KEGG R02147; MetaNetX MNXR103345.
- H2O + IMP → Inosine + phosphate in the cytoplasm. 5-Nucleotidase (IMP) (EC 3.1.3.5, 3.1.3.99), encoded by Lachnoanaerobaculum_orale_DSM_24553__.RAST.CDS.725. Rhea 27721; KEGG R01126; MetaNetX MNXR102030.

Genes: Lachnoanaerobaculum_orale_DSM_24553__.RAST.CDS.1809, Lachnoanaerobaculum_orale_DSM_24553__.RAST.CDS.923, Lachnoanaerobaculum_orale_DSM_24553__.RAST.CDS.1769, Lachnoanaerobaculum_orale_DSM_24553__.RAST.CDS.725, Lachnoanaerobaculum_orale_DSM_24553__.RAST.CDS.925, Lachnoanaerobaculum_orale_DSM_24553__.RAST.CDS.1512, Lachnoanaerobaculum_orale_DSM_24553__.RAST.CDS.1508, Lachnoanaerobaculum_orale_DSM_24553__.RAST.CDS.2125, Lachnoanaerobaculum_orale_DSM_24553__.RAST.CDS.2490, Lachnoanaerobaculum_orale_DSM_24553__.RAST.CDS.1654, Lachnoanaerobaculum_orale_DSM_24553__.RAST.CDS.1766, Lachnoanaerobaculum_orale_DSM_24553__.RAST.CDS.1768, Lachnoanaerobaculum_orale_DSM_24553__.RAST.CDS.1767

Subsystem: Purine catabolism